Organism: Tarenaya hassleriana
Source: MapMan bin assignment (PLAZA 5.0)

Genes assigned to this bin (1):
- THA.LOC104808545

MapMan bin: Amino acid metabolism > biosynthesis > glutamate family > histidine > imidazoleglycerol-phosphate dehydratase
Identifier: 4.1.1.2.6
Parent bin: Amino acid metabolism > biosynthesis > glutamate family > histidine
